# Bacterial chemotaxis - Stenotrophomonas cyclobalanopsidis
KEGG pathway scyc02030
Organism: Stenotrophomonas cyclobalanopsidis (Prokaryotes > Bacteria > other Gammaproteobacteria > Stenotrophomonas)
Derived from the reference map by orthology, which does not show that the pathway is active here.
Only part of this genome's gene assignments is listed here.
Class: Cellular Processes > Cell motility

Interactions and regulation (reference wiring, genes placed by orthology)
  Key: -> activation, -| inhibition, => induced expression, =| repressed expression, --- binding, -+- dissociation, ..> indirect effect, -/- lost interaction, ... state change.
  cheD -> AB1723_09800 [mcp]
  AB1723_09800 [mcp] -> AB1723_05200 [cheA]/AB1723_05235 [cheA]
  AB1723_04675 [cheR] -> AB1723_09800 [mcp] (methylation, inhibition)
  the complex of fliN + fliM + fliG ..> motD/motB

Genes
  AB1723_04675: CheR family methyltransferase [K00575; EC 2.1.1.80]
  fliG (AB1723_05355): flagellar motor switch protein FliG [K02410]
  fliM (AB1723_05325): flagellar motor switch protein FliM [K02416]
  fliN (AB1723_05320): flagellar motor switch protein FliN [K02417]
  motD (AB1723_05225): chemotaxis protein MotB [K02557]
  motB (AB1723_17760): chemotaxis protein MotB [K02557]
  AB1723_09800: methyl-accepting chemotaxis protein [K03406]
  AB1723_05200: chemotaxis protein CheA [K03407; EC 2.7.13.3]
  AB1723_05235: chemotaxis protein CheA [K03407; EC 2.7.13.3]
  cheD (AB1723_05160): chemotaxis protein CheD [K03411; EC 3.5.1.44]
